Biosynthesis of various other secondary metabolites - Micromonospora sagamiensis
KEGG pathway msag00997
Organism: Micromonospora sagamiensis (Prokaryotes > Bacteria > Actinomycetota > Micromonospora)
Projected from a reference pathway through KEGG orthologs, so not all of it need apply to this organism.
Class: Metabolism > Biosynthesis of other secondary metabolites

[Grixazone biosynthesis, aspartate 4-semialdehyde => grixazone B (module M00905, partly present)]
(1) L-Aspartate 4-semialdehyde => 2-Amino-4,5-dihydroxy-6-oxo-7-(phosphooxy)heptanoate. 2-Amino-4,5-dihydroxy-6-oxo-7-(phosphooxy)heptanoate <=> Glycerone phosphate + L-Aspartate 4-semialdehyde (R10673, EC 4.1.2.56). Catalysed by 2-amino-4,5-dihydroxy-6-oxo-7-(phosphooxy)heptanoate synthase: GCM10017556_11900.
(2) 2-Amino-4,5-dihydroxy-6-oxo-7-(phosphooxy)heptanoate => 3-Amino-4-hydroxybenzoate. 2-Amino-4,5-dihydroxy-6-oxo-7-(phosphooxy)heptanoate <=> 3-Amino-4-hydroxybenzoate + Orthophosphate + 2 H2O (R10469, EC 4.1.99.20). Catalysed by 3-amino-4-hydroxybenzoic acid synthase: GCM10017556_11890.
(3) 3-Amino-4-hydroxybenzoate => Grixazone B. Reaction R10720. No gene is listed for this step.

[Further reactions]
* Dimethylallyl diphosphate + Isopentenyl diphosphate <=> Diphosphate + Geranyl diphosphate (R01658, EC 2.5.1.1). Catalysed by geranylgeranyl diphosphate synthase, type I: GCM10017556_07370, GCM10017556_12060, GCM10017556_28250, GCM10017556_31440.
* Geranyl diphosphate + Isopentenyl diphosphate <=> Diphosphate + trans,trans-Farnesyl diphosphate (R02003, EC 2.5.1.10). Catalysed by geranylgeranyl diphosphate synthase, type I: GCM10017556_07370, GCM10017556_12060, GCM10017556_28250, GCM10017556_31440.
* trans,trans-Farnesyl diphosphate + Isopentenyl diphosphate <=> Diphosphate + Geranylgeranyl diphosphate (R02061, EC 2.5.1.29). Catalysed by geranylgeranyl diphosphate synthase, type I: GCM10017556_07370, GCM10017556_12060, GCM10017556_28250, GCM10017556_31440.
* L-Tyrosine => (2S)-3-(4-Hydroxyphenyl)-2-isocyanopropanoate. L-Tyrosine + D-Ribulose 5-phosphate <=> (2S)-3-(4-Hydroxyphenyl)-2-isocyanopropanoate + Hydroxyacetone + Formaldehyde + Orthophosphate + H2O (R12150, EC 4.1.99.24). Catalysed by L-tyrosine isonitrile synthase: pvcA (GCM10017556_09890).
